Pathway: Glycolysis / Gluconeogenesis - Phyllostomus discolor (pale spear-nosed bat)
KEGG pathway pdic00010
Organism: Phyllostomus discolor (pale spear-nosed bat) (Eukaryotes > Animals > Mammals > Chiroptera)
Genes are placed on KEGG's reference pathway by orthology. The organism may not use every step.
Class: Metabolism > Carbohydrate metabolism

Glycolysis (Embden-Meyerhof pathway), glucose => pyruvate (module M00001, complete in this genome)
1. alpha-D-Glucose => alpha-D-Glucose 6-phosphate. ATP + alpha-D-Glucose <=> ADP + alpha-D-Glucose 6-phosphate (R01786, EC 2.7.1.1, 2.7.1.2). Catalysed by hexokinase: HK1 (114496129), HKDC1 (114496733), HK2 (114499758), HK3 (114509614); glucokinase: GCK (114490225). Alternatively: alpha-D-Glucose + ADP <=> alpha-D-Glucose 6-phosphate + AMP (R09085, EC 2.7.1.147). Catalysed by ADP-dependent glucokinase: ADPGK (114492825).
2. alpha-D-Glucose 6-phosphate <=> D-Fructose 6-phosphate (R13199, EC 5.3.1.9). Catalysed by glucose-6-phosphate isomerase: GPI (114510858).
3. D-Fructose 6-phosphate => D-Fructose 1,6-bisphosphate. ATP + D-Fructose 6-phosphate <=> ADP + D-Fructose 1,6-bisphosphate (R00756, EC 2.7.1.11). Catalysed by 6-phosphofructokinase 1: PFKL (114490783), PFKP (114492584), PFKM (114512726).
4. D-Fructose 1,6-bisphosphate <=> Glycerone phosphate + D-Glyceraldehyde 3-phosphate (R01068, EC 4.1.2.13). Catalysed by fructose-bisphosphate aldolase, class I: ALDOA (114494444), ALDOC (114503027), ALDOB (114512291).
5. Glycerone phosphate <=> D-Glyceraldehyde 3-phosphate. D-Glyceraldehyde 3-phosphate <=> Glycerone phosphate (R01015, EC 5.3.1.1). Catalysed by triosephosphate isomerase (TIM): TPI1 (114513467).
6. D-Glyceraldehyde 3-phosphate <=> 3-Phospho-D-glyceroyl phosphate. D-Glyceraldehyde 3-phosphate + Orthophosphate + NAD+ <=> 3-Phospho-D-glyceroyl phosphate + NADH + H+ (R01061, EC 1.2.1.12). Catalysed by glyceraldehyde 3-phosphate dehydrogenase (phosphorylating): 114492397, 114499150, 114502519, 114509753, 114511186, 114512096, GAPDH (114512783), 114514695, 118499944; glyceraldehyde-3-phosphate dehydrogenase (phosphorylating), spermatogenic: GAPDHS (114511722).
7. 3-Phospho-D-glyceroyl phosphate <=> 3-Phospho-D-glycerate. ATP + 3-Phospho-D-glycerate <=> ADP + 3-Phospho-D-glyceroyl phosphate (R01512, EC 2.7.2.3). Catalysed by phosphoglycerate kinase: 114501573, 114501916, PGK1 (114504686), 114505025, 114507616.
8. 3-Phospho-D-glycerate <=> 2-Phospho-D-glycerate. 2-Phospho-D-glycerate <=> 3-Phospho-D-glycerate (R01518, EC 5.4.2.11). Catalysed by 2,3-bisphosphoglycerate-dependent phosphoglycerate mutase: PGAM2 (114490241), PGAM1 (114497396); bisphosphoglycerate/phosphoglycerate mutase: BPGM (114507744).
9. 2-Phospho-D-glycerate <=> Phosphoenolpyruvate. 2-Phospho-D-glycerate <=> Phosphoenolpyruvate + H2O (R00658, EC 4.2.1.11). Catalysed by enolase 1/2/3: ENO1 (114497635), ENO2 (114513785), ENO3 (114515007); enolase 4: ENO4 (114497715).
10. Phosphoenolpyruvate => Pyruvate. ATP + Pyruvate <=> ADP + Phosphoenolpyruvate (R00200, EC 2.7.1.40). Catalysed by pyruvate kinase: PKM (114491643); pyruvate kinase isozymes R/L: PKLR (114488856).

Gluconeogenesis, oxaloacetate => fructose-6P (module M00003, complete in this genome)
1. Oxaloacetate => Phosphoenolpyruvate. GTP + Oxaloacetate <=> GDP + Phosphoenolpyruvate + CO2 (R00431, EC 4.1.1.32). Catalysed by phosphoenolpyruvate carboxykinase (GTP): PCK2 (114492345), PCK1 (114506378). Alternatively: ITP + Oxaloacetate <=> IDP + Phosphoenolpyruvate + CO2 (R00726, EC 4.1.1.32). Catalysed by phosphoenolpyruvate carboxykinase (GTP): PCK2, PCK1.
2. Phosphoenolpyruvate <=> 2-Phospho-D-glycerate. Reaction R00658 (ENO1, ENO2, ENO3, ENO4), as in step 9 of module M00001.
3. 2-Phospho-D-glycerate <=> 3-Phospho-D-glycerate. Reaction R01518 (PGAM2, PGAM1, BPGM), as in step 8 of module M00001.
4. 3-Phospho-D-glycerate <=> 3-Phospho-D-glyceroyl phosphate. Reaction R01512 (114501573, 114501916, PGK1, 114505025, 114507616), as in step 7 of module M00001.
5. 3-Phospho-D-glyceroyl phosphate <=> D-Glyceraldehyde 3-phosphate. Reaction R01061 (114492397, 114499150, 114502519, 114509753, 114511186, 114512096, GAPDH, 114514695, 118499944, GAPDHS), as in step 6 of module M00001.
6. D-Glyceraldehyde 3-phosphate <=> Glycerone phosphate. Reaction R01015 (TPI1), as in step 5 of module M00001.
7. Glycerone phosphate + D-Glyceraldehyde 3-phosphate <=> D-Fructose 1,6-bisphosphate. Reaction R01068 (ALDOA, ALDOC, ALDOB), as in step 4 of module M00001.
8. D-Fructose 1,6-bisphosphate => D-Fructose 6-phosphate. D-Fructose 1,6-bisphosphate + H2O <=> D-Fructose 6-phosphate + Orthophosphate (R00762, EC 3.1.3.11). Catalysed by fructose-1,6-bisphosphatase I: FBP1 (114512571), FBP2 (114512582).

Pyruvate oxidation, pyruvate => acetyl-CoA (module M00307, complete in this genome)
1. Pyruvate + Thiamin diphosphate => 2-(alpha-Hydroxyethyl)thiamine diphosphate. Pyruvate + Thiamin diphosphate <=> 2-(alpha-Hydroxyethyl)thiamine diphosphate + CO2 (R00014, EC 1.2.4.1). Catalysed by pyruvate dehydrogenase E1 component subunit alpha: PDHA2 (114493142), PDHA1 (114504533); pyruvate dehydrogenase E1 component subunit beta: PDHB (114501448).
2. 2-(alpha-Hydroxyethyl)thiamine diphosphate + Enzyme N6-(lipoyl)lysine <=> [Dihydrolipoyllysine-residue acetyltransferase] S-acetyldihydrolipoyllysine + Thiamin diphosphate (R03270, EC 1.2.4.1). Catalysed by pyruvate dehydrogenase E1 component subunit alpha: PDHA2, PDHA1; pyruvate dehydrogenase E1 component subunit beta: PDHB.
3. [Dihydrolipoyllysine-residue acetyltransferase] S-acetyldihydrolipoyllysine <=> Acetyl-CoA + Enzyme N6-(dihydrolipoyl)lysine. Acetyl-CoA + Enzyme N6-(dihydrolipoyl)lysine <=> CoA + [Dihydrolipoyllysine-residue acetyltransferase] S-acetyldihydrolipoyllysine (R02569, EC 2.3.1.12). Catalysed by pyruvate dehydrogenase E2 component (dihydrolipoyllysine-residue acetyltransferase): DLAT (114498462).
Alternative to steps 1-3: Pyruvate => Acetyl-CoA. Pyruvate + CoA + NAD+ <=> Acetyl-CoA + CO2 + NADH + H+ (R00209, EC 1.2.1.104). Catalysed by pyruvate dehydrogenase E1 component subunit alpha: PDHA2, PDHA1; pyruvate dehydrogenase E1 component subunit beta: PDHB; dihydrolipoyl dehydrogenase: DLD (114507640); pyruvate dehydrogenase E2 component (dihydrolipoyllysine-residue acetyltransferase): DLAT.
4. Enzyme N6-(dihydrolipoyl)lysine <=> Enzyme N6-(lipoyl)lysine. Enzyme N6-(dihydrolipoyl)lysine + NAD+ <=> Enzyme N6-(lipoyl)lysine + NADH + H+ (R07618, EC 1.8.1.4). Catalysed by dihydrolipoyl dehydrogenase: DLD.

Further reactions
alpha-D-Glucose <=> beta-D-Glucose (R01602, EC 5.1.3.3). Catalysed by aldose 1-epimerase: GALM (114499519).
beta-D-Glucose => beta-D-Glucose 6-phosphate. ATP + beta-D-Glucose <=> ADP + beta-D-Glucose 6-phosphate (R01600, EC 2.7.1.1, 2.7.1.2). Catalysed by hexokinase: HK1, HKDC1, HK2, HK3; glucokinase: GCK.
beta-D-Glucose <=> beta-D-Glucose 6-phosphate. beta-D-Glucose + ADP <=> beta-D-Glucose 6-phosphate + AMP (R09086, EC 2.7.1.147). Catalysed by ADP-dependent glucokinase: ADPGK.
alpha-D-Glucose 6-phosphate => alpha-D-Glucose. alpha-D-Glucose 6-phosphate + H2O <=> alpha-D-Glucose + Orthophosphate (R01788, EC 3.1.3.9). Catalysed by glucose-6-phosphatase: G6PC2 (114495657), G6PC3 (114503171), G6PC1 (114503377).
alpha-D-Glucose 6-phosphate <=> beta-D-Glucose 6-phosphate (R02739, EC 5.3.1.9). Catalysed by glucose-6-phosphate isomerase: GPI.
alpha-D-Glucose 6-phosphate <=> beta-D-Fructose 6-phosphate (R02740, EC 5.3.1.9). Catalysed by glucose-6-phosphate isomerase: GPI.
3-Phospho-D-glyceroyl phosphate <=> 2,3-Bisphospho-D-glycerate (R01662, EC 5.4.2.4). Catalysed by bisphosphoglycerate/phosphoglycerate mutase: BPGM.
2,3-Bisphospho-D-glycerate <=> 3-Phospho-D-glycerate. 2,3-Bisphospho-D-glycerate + Protein histidine <=> 3-Phospho-D-glycerate + Protein N(tau)-phospho-L-histidine (R01516, EC 5.4.2.11). Catalysed by bisphosphoglycerate/phosphoglycerate mutase: BPGM.
2,3-Bisphospho-D-glycerate => 2-Phospho-D-glycerate. 2,3-Bisphospho-D-glycerate + H2O <=> 2-Phospho-D-glycerate + Orthophosphate (R09532, EC 3.1.3.80). Catalysed by multiple inositol-polyphosphate phosphatase / 2,3-bisphosphoglycerate 3-phosphatase: MINPP1 (114496574).
Acetate => Acetyl-CoA. ATP + Acetate + CoA <=> AMP + Diphosphate + Acetyl-CoA (R00235, EC 6.2.1.1). Catalysed by acetyl-CoA synthetase: ACSS1 (114506297), ACSS2 (114506308).
Acetaldehyde <=> Acetate. Acetaldehyde + NAD+ + H2O <=> Acetate + NADH + H+ (R00710, EC 1.2.1.3). Catalysed by aldehyde dehydrogenase (NAD+): ALDH1B1 (114499240), ALDH2 (114509749), ALDH16A1 (114511224), ALDH3A2 (114515124); aldehyde dehydrogenase family 9 member A1: ALDH9A1 (114512161); aldehyde dehydrogenase family 7 member A1: ALDH7A1 (114506858).
Acetaldehyde <=> Acetate. Acetaldehyde + NADP+ + H2O <=> Acetate + NADPH + H+ (R00711, EC 1.2.1.5). Catalysed by aldehyde dehydrogenase (NAD(P)+): ALDH3B1 (114499733), 114499950, ALDH3A1 (114515386).
(S)-Lactate <=> Pyruvate. (S)-Lactate + NAD+ <=> Pyruvate + NADH + H+ (R00703, EC 1.1.1.27). Catalysed by L-lactate dehydrogenase: 114494564, LDHA (114499494), 114499746, 114508876, LDHB (114513513).
Ethanol <=> Acetaldehyde. Ethanol + NADP+ <=> Acetaldehyde + NADPH + H+ (R00746, EC 1.1.1.2). Catalysed by alcohol dehydrogenase (NADP+): AKR1A1 (114497481).
Ethanol <=> Acetaldehyde. Ethanol + NAD+ <=> Acetaldehyde + NADH + H+ (R00754, EC 1.1.1.1). Catalysed by S-(hydroxymethyl)glutathione dehydrogenase / alcohol dehydrogenase: ADH5 (114492351); alcohol dehydrogenase 1/7: 114491977, ADH7 (114492246), 114493055; alcohol dehydrogenase 6: ADH6 (114492306); alcohol dehydrogenase 4: ADH4 (114492253).
D-Glucose 1-phosphate <=> alpha-D-Glucose 6-phosphate (R00959, EC 5.4.2.2). Catalysed by phosphoglucomutase: PGM1 (114496494); phosphoglucomutase / phosphopentomutase: PGM2 (114491830).

Modules complete in this genome
Glycolysis, core module involving three-carbon compounds (M00002)
Gluconeogenesis, oxaloacetate => fructose-6P (M00003)
Glycolysis (Embden-Meyerhof pathway), glucose => pyruvate (M00001)
Pyruvate oxidation, pyruvate => acetyl-CoA (M00307)
